Solute transport > carrier-mediated transport > IT superfamily > phosphate transporter (PHO)
Lotus japonicus, MapMan bin assignment (MapMan store resource 543)

Identifier: 24.2.7.4
Parent bin: Solute transport > carrier-mediated transport > IT superfamily

Genes assigned to this bin (6):
lotjagi1g1v0505800, lotjagi2g1v0284100, lotjagi2g1v0300900, lotjagi4g1v0152100, lotjagi5g1v0188800, lotjagi6g1v0003600
